Biosynthesis of unsaturated fatty acids - Candidatus Moanibacter tarae
KEGG pathway mtar01040
Organism: Candidatus Moanibacter tarae (Prokaryotes > Bacteria > Verrucomicrobiota > Moanibacter)
Genes are placed on KEGG's reference pathway by orthology. The organism may not use every step.
Class: Metabolism > Lipid metabolism

## Reactions
  Palmitoyl-CoA => Hexadecanoic acid. Palmitoyl-CoA + H2O <=> CoA + Hexadecanoic acid (R01274, EC 3.1.2.2, 3.1.2.-). Catalysed by acyl-CoA thioesterase I: DF168_02016.
  Stearoyl-CoA => Oleoyl-CoA. Stearoyl-CoA + 2 Ferrocytochrome b5 + Oxygen + 2 H+ <=> Oleoyl-CoA + 2 Ferricytochrome b5 + 2 H2O (R02222, EC 1.14.19.1). Catalysed by stearoyl-CoA desaturase (Delta-9 desaturase): DF168_01003.
  Palmitoyl-CoA => Palmitoleoyl-CoA. Palmitoyl-CoA + 2 Ferrocytochrome b5 + Oxygen + 2 H+ <=> Palmitoleoyl-CoA + 2 Ferricytochrome b5 + 2 H2O (R12173, EC 1.14.19.1). Catalysed by stearoyl-CoA desaturase (Delta-9 desaturase): DF168_01003.
